MapMan bin: Protein translocation > nucleus > nuclear pore complex (NPC) > central subcomplex
Species: Cucumis sativus
Database: MapMan bin assignment (MapMan store resource 536)
Identifier: 23.5.1.6
Parent bin: Protein translocation > nucleus > nuclear pore complex (NPC)
Child terms with annotated genes: Protein translocation > nucleus > nuclear pore complex (NPC) > central subcomplex > nucleoporin (NUP98) (2); Protein translocation > nucleus > nuclear pore complex (NPC) > central subcomplex > nucleoporin (NUP62) (1); Protein translocation > nucleus > nuclear pore complex (NPC) > central subcomplex > nucleoporin (NUP58) (1); Protein translocation > nucleus > nuclear pore complex (NPC) > central subcomplex > nucleoporin (NUP54) (1); Protein translocation > nucleus > nuclear pore complex (NPC) > central subcomplex > nucleoporin (NUP35) (1)

Protein translocation > nucleus > nuclear pore complex (NPC) > central subcomplex > nucleoporin (NUP98) (2):
- csav3_2g036160
- csav3_4g009380

Protein translocation > nucleus > nuclear pore complex (NPC) > central subcomplex > nucleoporin (NUP62) (1):
- csav3_6g009050

Protein translocation > nucleus > nuclear pore complex (NPC) > central subcomplex > nucleoporin (NUP58) (1):
csav3_6g042900

Protein translocation > nucleus > nuclear pore complex (NPC) > central subcomplex > nucleoporin (NUP54) (1):
csav3_5g030360

Protein translocation > nucleus > nuclear pore complex (NPC) > central subcomplex > nucleoporin (NUP35) (1):
- csav3_7g035410
